Pathway: Degradation of flavonoids - Caldicellulosiruptor hydrothermalis
KEGG pathway chd00946
Organism: Caldicellulosiruptor hydrothermalis (Prokaryotes > Bacteria > other Bacillota > Caldicellulosiruptor)
Derived from the reference map by orthology, which does not show that the pathway is active here.
Class: Metabolism > Biosynthesis of other secondary metabolites

[Reactions]
- Daidzin => Daidzein. Daidzin + H2O <=> Daidzein + beta-D-Glucose (R13051, EC 3.2.1.21). Catalysed by beta-glucosidase: Calhy_2210, Calhy_2348.
- Genistin => Genistein. Genistin + H2O <=> Genistein + beta-D-Glucose (R13052, EC 3.2.1.21). Catalysed by beta-glucosidase: Calhy_2210, Calhy_2348.
- Rutin => Isoquercitrin. Rutin + H2O <=> Isoquercitrin + beta-L-Rhamnose (R13063, EC 3.2.1.40). Catalysed by alpha-L-rhamnosidase: Calhy_2197.
- Isoquercitrin => Quercetin. Isoquercitrin + H2O <=> Quercetin + beta-D-Glucose (R13065, EC 3.2.1.21). Catalysed by beta-glucosidase: Calhy_2210, Calhy_2348.
- Naringin => Naringenin 7-O-beta-D-glucoside. Naringin + H2O <=> Naringenin 7-O-beta-D-glucoside + beta-L-Rhamnose (R13064, EC 3.2.1.40). Catalysed by alpha-L-rhamnosidase: Calhy_2197.
- Naringenin 7-O-beta-D-glucoside => Naringenin. Naringenin 7-O-beta-D-glucoside + H2O <=> Naringenin + beta-D-Glucose (R13081, EC 3.2.1.21). Catalysed by beta-glucosidase: Calhy_2210, Calhy_2348.
